Regulon: RrC1525_p3 targets (part 3 of 4)
Species: Raphanus raphanistrum
Database: PlantRegMap
Method: promoter scan with the factor's binding motif, no further support

Genes with the motif in their promoter, continued:
RrC5377_p1, RrC12554_p2, RrC3735_p6, RrC693_p1, RrC2_p5, RrC1529_p4, RrC11985_p2, RrC10109_p1, RrC6861_p3, RrC11934_p1, RrC5968_p3, RrC17810_p1, RrC3510_p1, RrC8580_p1, RrC2970_p1, RrC3407_p2, RrC2377_p4, RrC6683_p1, RrC2687_p2, RrC1184_p4, RrC12028_p2, RrC151_p8, RrC9996_p1, RrC1760_p2, RrC14398_p1,
RrC3240_p3, RrC13547_p3, RrC23113_p1, RrC1256_p1, RrC17005_p1, RrC330_p4, RrC82_p13, RrC3997_p2, RrC16516_p1, RrC2149_p3, RrC14519_p1, RrC243_p1, RrC2269_p5, RrC661_p3, RrC1924_p5, RrC3968_p1, RrC10079_p4, RrC2643_p1, RrC3159_p5, RrC420_p5, RrC5235_p4, RrC442_p3, RrC19323_p1, RrC109_p11, RrC2972_p5,
RrC3057_p2, RrC5423_p3, RrC4729_p3, RrC353_p10, RrC12211_p1, RrC20677_p1, RrC4870_p1, RrC7903_p2, RrC42881_p1, RrC13204_p1, RrC1127_p6, RrC5992_p1, RrC7958_p3, RrC1822_p4, RrC4213_p2, RrC5077_p1, RrC3668_p2, RrC443_p1, RrC136_p9, RrC5809_p1, RrC702_p1, RrC6713_p3, RrC4192_p1, RrC11329_p1, RrC1955_p4,
RrC269_p4, RrC7414_p1, RrC137_p6, RrC3692_p1, RrC801_p4, RrC1245_p2, RrC30895_p1, RrC6113_p1, RrC165_p8, RrC5408_p3, RrC1158_p2, RrC6820_p1, RrC7586_p1, RrC161_p3, RrC660_p4, RrC198_p8, RrC28226_p1, RrC32460_p1, RrC2368_p2, RrC5390_p2, RrC5735_p3, RrC5133_p3, RrC2929_p4, RrC9312_p1, RrC19126_p1,
RrC1019_p3, RrC6869_p2, RrC12857_p1, RrC23841_p1, RrC22064_p1, RrC2332_p5, RrC7795_p1, RrC563_p10, RrC28629_p1, RrC5875_p1, RrC25300_p1, RrC3673_p2, RrC135_p2, RrC117_p9, RrC2534_p1, RrC287_p2, RrC12004_p1, RrC1984_p1, RrC600_p7, RrC10293_p1, RrC2288_p1, RrC2090_p3, RrC25_p12, RrC15866_p1, RrC5767_p1,
RrC23732_p1, RrC14131_p1, RrC1729_p1, RrC20_p9, RrC2788_p5, RrC5611_p1, RrC11297_p1, RrC2186_p3, RrC14634_p1, RrC43086_p1, RrC6824_p2, RrC450_p1, RrC4702_p1, RrC6589_p3, RrC7008_p1, RrC1436_p1, RrC16115_p1, RrC8077_p3, RrC451_p1, RrC451_p6, RrC28020_p1, RrC14273_p2, RrC1156_p1, RrC88_p1, RrC973_p8,
RrC1438_p4, RrC25930_p1, RrC9509_p2, RrC193_p6, RrC7978_p4, RrC23132_p1, RrC376_p7, RrC265_p8, RrC7197_p1, RrC14491_p2, RrC429_p7, RrC30719_p1, RrC1485_p2, RrC18044_p1, RrC460_p2, RrC517_p5, RrC1831_p2, RrC1007_p1, RrC9704_p1, RrC4806_p2, RrC2184_p1, RrC21835_p1, RrC6346_p2, RrC9688_p1, RrC57_p5,
RrC1438_p2, RrC26002_p1, RrC8126_p1, RrC46_p6, RrC10592_p3, RrC45_p14, RrC1672_p1, RrC1285_p1, RrC3488_p4, RrC10786_p1, RrC187_p1, RrC811_p2, RrC2952_p2, RrC9239_p1, RrC4331_p1, RrC8043_p2, RrC1004_p3, RrC201_p7, RrC8889_p2, RrC384_p2, RrC1657_p3, RrC838_p2, RrC793_p2, RrC133_p1, RrC8218_p3,
RrC628_p8, RrC1046_p3, RrC2243_p1, RrC1596_p1, RrC2994_p2, RrC2460_p3, RrC1126_p3, RrC1337_p6, RrC432_p6, RrC1113_p5, RrC9110_p1, RrC1530_p4, RrC21430_p1, RrC11574_p1, RrC224_p7, RrC263_p2, RrC954_p4, RrC11260_p1, RrC480_p5, RrC1286_p2, RrC3190_p1, RrC1840_p5, RrC4841_p2, RrC16050_p1, RrC9485_p1,
RrC5370_p2, RrC13330_p2, RrC17840_p1, RrC1031_p2, RrC5320_p2, RrC104_p4, RrC838_p1, RrC2947_p1, RrC955_p1, RrC2121_p3, RrC22595_p1, RrC171_p8, RrC2026_p2, RrC16698_p2, RrC394_p6, RrC1395_p4, RrC3451_p1, RrC6485_p1, RrC6812_p2, RrC5308_p2, RrC1691_p1, RrC705_p2, RrC8646_p1, RrC2483_p2, RrC9601_p1,
RrC1284_p8, RrC1526_p2, RrC30692_p1, RrC19474_p1, RrC454_p1, RrC2909_p2, RrC24557_p1, RrC392_p4, RrC1254_p2, RrC8472_p1, RrC968_p7, RrC2514_p3, RrC91_p3, RrC2763_p2, RrC5580_p2, RrC90_p6, RrC27446_p1, RrC6610_p1, RrC1155_p2, RrC3193_p2, RrC3858_p2, RrC964_p2, RrC15824_p1, RrC436_p4, RrC1127_p3,
RrC3238_p2, RrC6135_p1, RrC616_p6, RrC1180_p2, RrC252_p4, RrC26187_p1, RrC149_p6, RrC743_p3, RrC11421_p1, RrC845_p3, RrC9672_p1, RrC3638_p1, RrC11868_p1, RrC14967_p1, RrC158_p7, RrC602_p3, RrC46028_p1, RrC14045_p2, RrC684_p2, RrC768_p2, RrC6934_p2, RrC649_p5, RrC51658_p1, RrC7336_p2, RrC3709_p3,
RrC45_p12, RrC7999_p1, RrC28618_p1, RrC12353_p2, RrC10043_p1, RrC5791_p3, RrC1937_p5, RrC43073_p1, RrC4772_p2, RrC3344_p1, RrC1633_p3, RrC1541_p4, RrC880_p4, RrC77_p3, RrC7735_p2, RrC2770_p4, RrC33750_p1, RrC10233_p1, RrC3639_p2, RrC2526_p1, RrC14765_p1, RrC1770_p2, RrC2373_p1, RrC809_p4, RrC12831_p1,
RrC21508_p1, RrC13736_p1, RrC17874_p2, RrC698_p5, RrC21035_p1, RrC4313_p5, RrC4838_p3, RrC990_p3, RrC7748_p1, RrC4717_p2, RrC2580_p4, RrC11499_p1, RrC3438_p5, RrC2103_p1, RrC1619_p2, RrC4149_p2, RrC19782_p1, RrC1019_p2, RrC49_p9, RrC5019_p1, RrC1233_p4, RrC1093_p3, RrC12067_p2, RrC5367_p1, RrC4375_p1,
RrC2993_p2, RrC24760_p1, RrC5258_p1, RrC1876_p4, RrC2383_p1, RrC8535_p1, RrC2481_p2, RrC7551_p1, RrC5926_p1, RrC710_p7, RrC1621_p2, RrC9633_p2, RrC10288_p1, RrC7831_p2, RrC6396_p1, RrC728_p3, RrC6405_p4, RrC20966_p1, RrC269_p2, RrC2837_p1, RrC3927_p4, RrC11089_p3, RrC1377_p1, RrC2043_p1, RrC9365_p1,
RrC4761_p2, RrC11485_p2, RrC24751_p1, RrC6786_p3, RrC7571_p2, RrC3328_p1, RrC1094_p2, RrC35582_p1, RrC725_p4, RrC3934_p1, RrC14638_p1, RrC36720_p1, RrC86_p12, RrC12400_p1, RrC50978_p1, RrC11390_p2, RrC6237_p2, RrC2536_p3, RrC27347_p1, RrC1771_p1, RrC16619_p1, RrC651_p3, RrC9042_p1, RrC342_p7, RrC2695_p2,
RrC1735_p3, RrC2570_p1, RrC4128_p2, RrC1609_p4, RrC905_p1, RrC1888_p2, RrC72_p4, RrC8348_p2, RrC1626_p1, RrC942_p6, RrC5422_p1, RrC2587_p1, RrC3500_p3, RrC5920_p3, RrC502_p5, RrC2243_p3, RrC6126_p1, RrC525_p7, RrC4333_p2, RrC17027_p1, RrC12583_p1, RrC12064_p1, RrC12278_p1, RrC900_p6, RrC5462_p1,
RrC5120_p3, RrC21126_p1, RrC15618_p1, RrC457_p8, RrC7326_p1, RrC1362_p1, RrC13867_p1, RrC2245_p1, RrC110_p4, RrC536_p2, RrC8696_p2, RrC4894_p1, RrC3031_p2, RrC1497_p6, RrC14514_p1, RrC573_p1, RrC520_p5, RrC2460_p2, RrC21418_p1, RrC5742_p2, RrC2507_p1, RrC8113_p1, RrC220_p7, RrC800_p7, RrC721_p3,
RrC5731_p2, RrC705_p5, RrC4301_p3, RrC26_p9, RrC1606_p1, RrC225_p5, RrC15022_p1, RrC1156_p4, RrC3582_p5, RrC12308_p1, RrC18639_p1, RrC6195_p3, RrC2765_p4, RrC109_p10, RrC23_p6, RrC1654_p3, RrC1187_p4, RrC9894_p1, RrC91_p1, RrC3395_p5, RrC13220_p1, RrC2709_p4, RrC15217_p1, RrC452_p1, RrC5257_p1,
RrC6300_p1, RrC3082_p4, RrC1246_p2, RrC3258_p3, RrC6340_p1, RrC10747_p1, RrC10371_p2, RrC484_p4, RrC28167_p1, RrC23860_p1, RrC559_p10, RrC3399_p1, RrC1258_p2, RrC8020_p1, RrC23830_p1, RrC117_p3, RrC3586_p3, RrC15714_p1, RrC177_p4, RrC13680_p1, RrC11365_p1, RrC105_p8, RrC5497_p1, RrC539_p5, RrC6796_p1,
RrC5817_p1, RrC1850_p2, RrC2480_p4, RrC1072_p5, RrC307_p7, RrC9917_p2, RrC3038_p1, RrC4924_p3, RrC441_p7, RrC17783_p1, RrC13865_p1, RrC2573_p3, RrC64_p8, RrC7467_p3, RrC1365_p5, RrC4177_p2, RrC6782_p1, RrC1462_p1, RrC1852_p4, RrC3660_p5, RrC1104_p5, RrC6272_p2, RrC556_p8, RrC14882_p3, RrC3094_p5,
RrC9038_p1, RrC3959_p3, RrC2945_p3, RrC3936_p4, RrC2291_p2, RrC4210_p2, RrC3851_p1, RrC19333_p1, RrC962_p1, RrC8975_p1, RrC27260_p1, RrC4756_p1, RrC16039_p2, RrC918_p4, RrC16_p13, RrC368_p2, RrC4240_p3, RrC20059_p1, RrC5406_p2, RrC1811_p2, RrC11386_p2, RrC615_p2, RrC1225_p2, RrC119_p4, RrC425_p8,
RrC15265_p1, RrC4565_p2, RrC11290_p1, RrC43_p5, RrC16406_p1, RrC7921_p6, RrC2018_p3, RrC10467_p1, RrC3936_p5, RrC3582_p4, RrC2015_p1, RrC8247_p2, RrC2883_p2, RrC31_p3, RrC18904_p1, RrC3729_p1, RrC3460_p2, RrC2078_p1, RrC1362_p3, RrC5925_p4, RrC17437_p1, RrC22765_p1, RrC9462_p2, RrC11224_p1, RrC11655_p3,
RrC4348_p2, RrC8697_p1, RrC20345_p1, RrC2745_p2, RrC4873_p2, RrC20013_p1, RrC1362_p5, RrC1259_p3, RrC19725_p1, RrC20553_p1, RrC1621_p1, RrC4073_p3, RrC109_p12, RrC3814_p4, RrC1_p7, RrC16_p4, RrC5161_p2, RrC559_p7, RrC7098_p1, RrC2114_p4, RrC8164_p2, RrC4766_p4, RrC401_p1, RrC8299_p1, RrC1161_p6,
RrC12987_p1, RrC2559_p1, RrC2161_p2, RrC15592_p1, RrC15325_p1, RrC12306_p1, RrC669_p8, RrC9512_p1, RrC203_p2, RrC2179_p6, RrC4025_p1, RrC1065_p4, RrC7645_p1, RrC1919_p2, RrC5311_p3, RrC2763_p1, RrC24276_p1, RrC2133_p2, RrC12365_p1, RrC2322_p1, RrC6363_p1, RrC3840_p1, RrC65_p12, RrC113_p2, RrC678_p5,
RrC19544_p1, RrC29208_p1, RrC1364_p4, RrC7303_p3, RrC13597_p1, RrC16_p15, RrC2501_p1, RrC1668_p2, RrC2117_p3, RrC3959_p2, RrC84_p3, RrC1046_p5, RrC1990_p1, RrC2395_p4, RrC85_p13, RrC7292_p1, RrC3072_p2, RrC5152_p1, RrC11006_p1, RrC14255_p1, RrC15532_p1, RrC8521_p1, RrC14690_p1, RrC11567_p1, RrC2238_p4,
RrC2552_p3, RrC19652_p1, RrC1273_p2, RrC7329_p3, RrC23992_p1, RrC7814_p2, RrC1405_p1, RrC278_p3, RrC9874_p1, RrC1800_p2, RrC4269_p1, RrC4039_p1, RrC4648_p2, RrC9958_p1, RrC3962_p2, RrC414_p8, RrC635_p4, RrC6123_p2, RrC2742_p1, RrC241_p4, RrC11414_p1, RrC3351_p2, RrC73_p7, RrC3048_p1, RrC1192_p4,
RrC6729_p1, RrC2937_p4, RrC1005_p4, RrC1190_p3, RrC5358_p1, RrC6586_p1, RrC3504_p1, RrC206_p3, RrC21743_p1, RrC2300_p5, RrC10559_p1, RrC547_p1, RrC205_p11, RrC3397_p2, RrC5167_p1, RrC9113_p1, RrC2959_p1, RrC10136_p1, RrC2840_p2, RrC3073_p4, RrC15726_p2, RrC3827_p2, RrC1120_p2, RrC1139_p2, RrC3371_p3,
RrC13971_p3, RrC573_p2, RrC124_p1, RrC395_p5, RrC1724_p6, RrC15860_p2, RrC8494_p3, RrC1677_p2, RrC3217_p2, RrC516_p3, RrC60258_p1, RrC14437_p3, RrC3512_p1, RrC12068_p2, RrC2221_p4, RrC5053_p1, RrC1104_p3, RrC329_p2, RrC3441_p3, RrC5733_p2, RrC15948_p1, RrC716_p2, RrC3657_p3, RrC892_p4, RrC15151_p1,
RrC1690_p1, RrC5034_p1, RrC10844_p2, RrC1249_p3, RrC4780_p3, RrC736_p2, RrC12159_p1, RrC12030_p1, RrC2679_p1, RrC10550_p1, RrC3475_p1, RrC5822_p1, RrC7625_p1, RrC824_p3, RrC3927_p2, RrC11211_p2, RrC385_p10, RrC79_p5, RrC4325_p2, RrC958_p4, RrC858_p3, RrC1551_p5, RrC12107_p1, RrC4155_p4, RrC4021_p1,
RrC1825_p2, RrC2115_p2, RrC5794_p1, RrC844_p4, RrC4713_p2, RrC10594_p2, RrC6699_p1, RrC19533_p1, RrC9570_p3, RrC42_p7, RrC10932_p1, RrC952_p5, RrC11043_p2, RrC19523_p1, RrC2347_p1, RrC971_p4, RrC785_p1, RrC1_p16, RrC2581_p1, RrC9302_p3, RrC14208_p1, RrC13266_p1, RrC401_p11, RrC126_p8, RrC597_p3,
RrC1686_p3, RrC20645_p1, RrC1612_p1, RrC1679_p4, RrC11371_p1, RrC1318_p4, RrC7460_p3, RrC2482_p5, RrC116_p7, RrC2458_p1, RrC541_p2, RrC36_p1, RrC4083_p5, RrC10959_p1, RrC2484_p3, RrC791_p2, RrC1977_p1, RrC1220_p5, RrC46_p4, RrC2271_p2, RrC14146_p1, RrC3553_p1, RrC3420_p2, RrC4218_p4, RrC5224_p3,
RrC4529_p2, RrC5588_p2, RrC21817_p1, RrC1161_p4, RrC5141_p1, RrC279_p4, RrC15496_p1, RrC1919_p1, RrC11528_p1, RrC8528_p2, RrC6307_p1, RrC121_p5, RrC169_p13, RrC16672_p1, RrC21334_p1, RrC7820_p1, RrC2500_p4, RrC2815_p2, RrC14683_p2, RrC139_p1, RrC33720_p1, RrC657_p3, RrC35712_p1, RrC1956_p1, RrC21531_p1,
RrC136_p8, RrC707_p5, RrC311_p1, RrC8808_p2, RrC19406_p1, RrC1150_p3, RrC114_p5, RrC11184_p1, RrC233_p11, RrC33_p14, RrC6749_p1, RrC3737_p2, RrC1901_p2, RrC10533_p1, RrC6034_p1, RrC4173_p2, RrC1473_p3, RrC808_p4, RrC2619_p1, RrC6227_p1, RrC15269_p1, RrC2087_p3, RrC594_p5, RrC4766_p2, RrC86_p9,
RrC61_p10, RrC20946_p1, RrC2713_p2, RrC20520_p2, RrC2576_p3, RrC11247_p1, RrC3673_p4, RrC5140_p2, RrC1315_p4, RrC11120_p1, RrC539_p4, RrC4024_p1, RrC2306_p2, RrC6731_p2, RrC9843_p1, RrC8038_p2, RrC135_p4, RrC1696_p3, RrC28893_p1, RrC4479_p5, RrC11576_p2, RrC1433_p2, RrC30735_p1, RrC7796_p1, RrC3752_p3,
RrC15813_p1, RrC3448_p2, RrC22380_p1, RrC24238_p2, RrC32712_p1, RrC2916_p2, RrC1036_p1, RrC5585_p3, RrC1228_p4, RrC914_p2, RrC2458_p6, RrC4246_p3, RrC133_p7, RrC25516_p1, RrC2116_p4, RrC1273_p3, RrC20785_p1, RrC5370_p1, RrC9295_p1, RrC2241_p4, RrC1186_p4, RrC256_p4, RrC13979_p1, RrC3023_p3, RrC1285_p4,
RrC7480_p1, RrC11931_p1, RrC8185_p3, RrC15621_p2, RrC3101_p1, RrC277_p9, RrC7629_p3, RrC1377_p5, RrC4558_p1, RrC13987_p1, RrC632_p3, RrC28070_p1, RrC698_p6, RrC1441_p3, RrC4123_p1, RrC969_p4, RrC510_p3, RrC635_p2, RrC10838_p2, RrC2181_p7, RrC1839_p3, RrC35293_p1, RrC5519_p1, RrC5329_p1, RrC1462_p2,
RrC4827_p2, RrC35_p1, RrC3087_p4, RrC5942_p3, RrC942_p3, RrC1908_p2, RrC1290_p3, RrC933_p5, RrC7187_p2, RrC2383_p4, RrC2269_p2, RrC15916_p1, RrC3282_p1, RrC1180_p3, RrC840_p3, RrC1113_p2, RrC275_p8, RrC396_p9, RrC10460_p1, RrC1902_p5, RrC894_p6, RrC3645_p2, RrC4231_p1, RrC2226_p2, RrC11994_p1,
RrC17225_p1, RrC330_p2, RrC5250_p3, RrC19172_p2, RrC15531_p2, RrC15903_p1, RrC5560_p3, RrC2489_p3, RrC16134_p1, RrC96_p2, RrC13508_p1, RrC1217_p2, RrC2149_p2, RrC1870_p2, RrC30938_p1, RrC65_p8, RrC3163_p1, RrC2798_p2, RrC20587_p1, RrC6897_p2, RrC9_p12, RrC4855_p2, RrC273_p3, RrC3_p8, RrC2921_p2,
RrC4620_p2, RrC3082_p2, RrC2484_p4, RrC823_p3, RrC13_p3, RrC3277_p1, RrC4161_p2, RrC5949_p1, RrC1648_p1, RrC387_p3, RrC695_p1, RrC5098_p1, RrC9941_p1, RrC6012_p1, RrC3859_p2, RrC4038_p2, RrC2704_p4, RrC6026_p1, RrC24936_p1, RrC28748_p1, RrC39_p12, RrC21538_p1, RrC7633_p1, RrC7465_p2, RrC4275_p1,
RrC4965_p1, RrC2938_p3, RrC18414_p1, RrC4120_p2, RrC4729_p1, RrC2434_p2, RrC3233_p3, RrC16560_p1, RrC407_p4, RrC2313_p4, RrC63_p2, RrC5891_p1, RrC12971_p1, RrC2160_p3, RrC344_p10, RrC1758_p2, RrC797_p2, RrC9774_p1, RrC10628_p1, RrC7267_p1, RrC13775_p1, RrC21761_p1, RrC12611_p1, RrC3355_p2, RrC10413_p1,
RrC21640_p1, RrC881_p5, RrC2235_p4, RrC7563_p2, RrC6684_p2, RrC103_p1, RrC3316_p1, RrC2622_p1, RrC1419_p2, RrC3523_p4, RrC3403_p1, RrC3501_p1, RrC382_p7, RrC8316_p1, RrC1496_p1, RrC7580_p2, RrC424_p1, RrC112_p2, RrC11030_p3, RrC8559_p1, RrC1571_p2, RrC6617_p1, RrC2872_p1, RrC1518_p5, RrC3420_p1,
RrC5326_p1, RrC4465_p3, RrC2381_p1, RrC13821_p1, RrC1061_p1, RrC2333_p4, RrC7128_p1, RrC50_p1, RrC4443_p2, RrC834_p5, RrC53288_p1, RrC3097_p3, RrC25025_p1, RrC18046_p1, RrC425_p6, RrC566_p5, RrC10757_p1, RrC234_p5, RrC18560_p1, RrC3715_p3, RrC9397_p1, RrC2951_p2, RrC211_p2, RrC781_p7, RrC5408_p1,
RrC1855_p1, RrC6286_p1, RrC878_p5, RrC4918_p2, RrC5771_p1, RrC11714_p2, RrC10158_p1, RrC36864_p1, RrC2433_p4, RrC1410_p1, RrC123_p12, RrC2639_p3, RrC411_p7, RrC357_p6, RrC3381_p2, RrC11010_p1, RrC2535_p1, RrC701_p4, RrC125_p2, RrC4917_p2, RrC7297_p1, RrC459_p5, RrC442_p4, RrC654_p3, RrC15036_p1,
RrC8191_p2, RrC2305_p2, RrC10795_p2, RrC20301_p1, RrC16354_p2, RrC1312_p6, RrC2750_p4, RrC1840_p2, RrC1123_p2, RrC2931_p3, RrC343_p1, RrC424_p4, RrC180_p8, RrC1565_p2, RrC1756_p3, RrC3647_p2, RrC2951_p3, RrC54_p7, RrC205_p9, RrC11173_p1, RrC2773_p6, RrC23331_p1, RrC11952_p1, RrC4008_p1, RrC180_p1,
RrC16451_p1, RrC5293_p1, RrC18462_p1, RrC2432_p1, RrC1040_p2, RrC5572_p1, RrC4613_p3, RrC5167_p3, RrC5168_p2, RrC14349_p1, RrC4000_p1, RrC842_p3, RrC769_p2, RrC6879_p1, RrC2561_p2, RrC4392_p2, RrC4796_p1, RrC3310_p2, RrC693_p8, RrC6638_p2, RrC21587_p1, RrC17093_p2, RrC40959_p1, RrC1188_p1, RrC258_p3,
RrC3298_p1, RrC132_p1, RrC8981_p1, RrC791_p1, RrC4884_p1, RrC59_p1, RrC3538_p1, RrC6211_p1, RrC1725_p1, RrC11795_p2, RrC750_p1, RrC3919_p3, RrC763_p5, RrC552_p6, RrC2155_p1, RrC2304_p1, RrC285_p6, RrC2879_p1, RrC1095_p2, RrC7353_p1, RrC25468_p1, RrC13_p5, RrC29370_p1, RrC1252_p2, RrC3859_p3,
RrC1413_p4, RrC13928_p1, RrC533_p2, RrC6632_p3, RrC1216_p1, RrC5362_p2, RrC287_p1, RrC1826_p6, RrC5188_p1, RrC4529_p3, RrC3856_p1, RrC3167_p2, RrC3923_p2, RrC2777_p2, RrC2242_p2, RrC16083_p1, RrC3287_p3, RrC4423_p1, RrC19673_p1, RrC4354_p1, RrC10297_p1, RrC10054_p2, RrC741_p3, RrC28221_p1, RrC11186_p1,
RrC823_p8, RrC3482_p3, RrC13862_p1, RrC13609_p1, RrC13592_p1, RrC31677_p1, RrC682_p5, RrC5177_p2, RrC27131_p1, RrC1430_p2, RrC1576_p2, RrC20065_p1, RrC44914_p1, RrC799_p1, RrC854_p2, RrC7931_p1, RrC2961_p2, RrC2368_p4, RrC14_p2, RrC1666_p2, RrC2509_p3, RrC16991_p1, RrC441_p5, RrC43_p4, RrC17819_p1,
RrC4724_p4, RrC7_p8, RrC27466_p1, RrC9947_p2, RrC2797_p1, RrC6023_p1, RrC1739_p6, RrC313_p13, RrC248_p4, RrC3395_p6, RrC7720_p1, RrC24910_p1, RrC168_p10, RrC2615_p1, RrC3220_p4, RrC1038_p1, RrC455_p1, RrC164_p9, RrC4964_p2, RrC1859_p5, RrC1148_p3, RrC6843_p1, RrC2746_p1, RrC1817_p1, RrC14350_p1,
RrC15110_p1, RrC10055_p1, RrC12106_p2, RrC6421_p1, RrC18424_p1, RrC614_p2, RrC7752_p2, RrC11892_p2, RrC798_p3, RrC35608_p1, RrC212_p4, RrC1986_p2, RrC1291_p4, RrC3484_p3, RrC6279_p2, RrC563_p7, RrC2570_p3, RrC1389_p2, RrC7388_p1, RrC11092_p1, RrC4091_p1, RrC3524_p1, RrC3931_p2, RrC15402_p2, RrC632_p7,
RrC8036_p3, RrC2375_p2, RrC14958_p1, RrC11723_p2, RrC10193_p1, RrC959_p4, RrC5643_p2, RrC662_p6, RrC13096_p1, RrC15168_p1, RrC345_p5, RrC43951_p1, RrC50_p6, RrC251_p2, RrC1300_p2, RrC17143_p1, RrC9572_p1, RrC5633_p1, RrC26567_p1, RrC409_p7, RrC3335_p2, RrC33_p11, RrC492_p3, RrC2397_p5, RrC8277_p1,
RrC38422_p1, RrC16_p12, RrC1115_p3, RrC12652_p1, RrC196_p7, RrC11742_p1, RrC21645_p2, RrC3674_p1, RrC414_p7, RrC17879_p1, RrC2801_p1, RrC413_p2, RrC19204_p1, RrC3219_p2, RrC3106_p1, RrC6841_p1, RrC8686_p2, RrC5664_p1, RrC8151_p1, RrC10163_p2, RrC17696_p1, RrC1103_p2, RrC466_p5, RrC2218_p6, RrC635_p3,
RrC11605_p1, RrC3880_p1, RrC3257_p2, RrC8812_p2, RrC24348_p1, RrC1656_p5, RrC5303_p3, RrC3521_p3, RrC16191_p1, RrC912_p2, RrC2937_p1, RrC1142_p2, RrC439_p2, RrC3765_p2, RrC142_p8, RrC2011_p2, RrC1383_p5, RrC5771_p2, RrC228_p2, RrC5131_p2, RrC16331_p2, RrC606_p10, RrC176_p9, RrC17167_p1, RrC16694_p1,
RrC13490_p1, RrC9092_p1, RrC15242_p1, RrC9292_p1, RrC8894_p3, RrC8870_p2, RrC12001_p1, RrC7921_p5, RrC31_p6, RrC16043_p1, RrC14168_p1, RrC17_p14, RrC6643_p1, RrC9125_p1, RrC318_p8, RrC10244_p1, RrC5011_p1, RrC7225_p1, RrC2681_p5, RrC3223_p1, RrC1484_p1, RrC5774_p1, RrC4133_p4, RrC8723_p2, RrC13973_p1,
RrC6722_p2, RrC2363_p4, RrC6353_p3, RrC3147_p4, RrC18319_p1, RrC12317_p1, RrC13374_p1, RrC3750_p3, RrC15752_p1, RrC4128_p3, RrC5046_p2, RrC8547_p3, RrC524_p2, RrC4021_p2, RrC33398_p1, RrC1120_p6, RrC3395_p3, RrC4651_p2, RrC3823_p1, RrC3669_p1, RrC10089_p2, RrC1377_p6, RrC641_p2, RrC11119_p1, RrC2076_p3,
RrC10584_p1, RrC1208_p2, RrC11_p7, RrC328_p8, RrC7844_p1, RrC992_p2, RrC5392_p2, RrC12490_p2, RrC3827_p4, RrC1361_p3, RrC265_p3, RrC543_p2, RrC2651_p2, RrC1134_p1, RrC8634_p1, RrC3813_p4, RrC7320_p1, RrC13000_p1, RrC27453_p1, RrC502_p2, RrC3522_p2, RrC3653_p1, RrC4474_p4, RrC2859_p3, RrC2240_p5,
RrC9786_p1, RrC418_p5, RrC11800_p2, RrC1014_p3, RrC355_p4, RrC4577_p4, RrC6951_p2, RrC895_p4, RrC845_p4, RrC20_p14, RrC1270_p2, RrC18596_p1, RrC10661_p1, RrC22095_p1, RrC2575_p2, RrC426_p1, RrC13154_p2, RrC365_p8, RrC463_p3, RrC9610_p2, RrC21469_p1, RrC3728_p3, RrC4152_p5, RrC5319_p3, RrC8295_p2,
RrC304_p6, RrC1540_p1, RrC1559_p2, RrC5421_p2, RrC1251_p3, RrC1055_p3, RrC10669_p1, RrC1969_p1, RrC4090_p3, RrC18071_p1, RrC371_p9, RrC1652_p2, RrC20548_p1, RrC431_p4, RrC6475_p3, RrC5712_p2, RrC102_p4, RrC9463_p1, RrC2315_p3, RrC7889_p1, RrC2108_p7, RrC406_p4, RrC22902_p1, RrC1617_p4, RrC4907_p1,
RrC3259_p2, RrC10445_p1, RrC23958_p1, RrC7326_p3, RrC14534_p1, RrC9045_p1, RrC1779_p1, RrC23859_p1, RrC111_p1, RrC832_p8, RrC1406_p6, RrC390_p6, RrC734_p6, RrC2488_p2, RrC6058_p2, RrC1268_p3, RrC8983_p1, RrC3556_p3, RrC226_p9, RrC5459_p1, RrC2577_p4, RrC1918_p3, RrC10907_p1, RrC19621_p2, RrC15_p14,
RrC2879_p4, RrC14342_p2, RrC5639_p2, RrC72_p9, RrC7006_p2, RrC7396_p2, RrC15012_p1, RrC114_p1, RrC2743_p3, RrC1132_p2, RrC19101_p1, RrC1584_p4, RrC8812_p1, RrC1512_p1, RrC1164_p3, RrC941_p3, RrC226_p8, RrC13416_p2, RrC10496_p2, RrC10368_p1, RrC1213_p4, RrC18830_p1, RrC11347_p1, RrC6978_p1, RrC2654_p1,
RrC1372_p5, RrC9609_p2, RrC17153_p1, RrC11372_p1, RrC360_p5, RrC165_p6, RrC5511_p2, RrC2823_p4, RrC10951_p1, RrC11562_p1, RrC9781_p1, RrC2866_p2, RrC43291_p1, RrC5507_p1, RrC10560_p1, RrC9310_p2, RrC5588_p1, RrC5510_p3, RrC21411_p1, RrC6544_p1, RrC472_p5, RrC12336_p1, RrC11452_p2, RrC8294_p1, RrC4915_p1,
RrC6151_p1, RrC4828_p4, RrC16117_p2, RrC8709_p1, RrC21010_p1, RrC21379_p1, RrC892_p5, RrC4602_p1, RrC29259_p1, RrC21057_p1, RrC6800_p1, RrC495_p7, RrC1121_p6, RrC723_p3, RrC4000_p5, RrC1537_p1, RrC4205_p1, RrC647_p8, RrC6295_p1, RrC18477_p1, RrC6230_p1, RrC7635_p1, RrC4625_p1, RrC31634_p1, RrC10913_p1,
RrC3663_p1, RrC3630_p2, RrC151_p11, RrC27313_p1, RrC8121_p1, RrC5615_p1, RrC26897_p1, RrC5752_p2, RrC5716_p1, RrC5393_p3, RrC781_p6, RrC16687_p1, RrC693_p6, RrC876_p2, RrC15738_p1, RrC4660_p2, RrC321_p2, RrC23867_p1, RrC14992_p1, RrC7185_p3, RrC1498_p2, RrC1717_p7, RrC5068_p1, RrC5622_p2, RrC11355_p1,
RrC6769_p1, RrC226_p2, RrC21656_p1, RrC10981_p2, RrC2398_p2, RrC5034_p2, RrC1834_p2, RrC291_p2, RrC3030_p4, RrC875_p7, RrC3507_p3, RrC171_p10, RrC3148_p3, RrC2847_p3, RrC43_p9, RrC9233_p2, RrC7459_p1, RrC198_p6, RrC7578_p2, RrC23764_p1, RrC690_p3, RrC13557_p1, RrC4168_p1, RrC6356_p2, RrC3698_p2,
RrC280_p3, RrC3103_p5, RrC5226_p2, RrC1434_p1, RrC1736_p1, RrC834_p2, RrC20528_p1, RrC232_p5, RrC2339_p5, RrC7314_p1, RrC3528_p2, RrC24157_p1, RrC4292_p3, RrC13572_p1, RrC1093_p4, RrC3626_p1, RrC1038_p3, RrC1175_p1, RrC4659_p1, RrC36462_p1, RrC2833_p2, RrC28861_p1, RrC20418_p1, RrC22712_p1, RrC1596_p5,
RrC54_p13, RrC1011_p7, RrC867_p1, RrC680_p8, RrC6949_p1, RrC10367_p1, RrC6770_p2, RrC5634_p3, RrC354_p7, RrC4527_p3, RrC1633_p2, RrC4528_p2, RrC3354_p1, RrC9022_p1, RrC2368_p1, RrC26_p10, RrC14776_p1, RrC8433_p1, RrC2244_p1, RrC14943_p1, RrC14890_p1, RrC1245_p3, RrC10896_p1, RrC398_p1, RrC279_p3,
RrC412_p7, RrC2935_p6, RrC7400_p2, RrC6480_p1, RrC690_p1, RrC3842_p2, RrC10257_p1, RrC3862_p2, RrC238_p6, RrC3027_p4, RrC177_p10, RrC16116_p1, RrC680_p5, RrC2253_p5, RrC6514_p3, RrC8349_p2, RrC2739_p2, RrC1371_p1, RrC2210_p1, RrC5769_p2, RrC7608_p1, RrC1108_p6, RrC2160_p2, RrC13042_p1, RrC18744_p1,
RrC1777_p2, RrC1413_p1, RrC1050_p2, RrC5444_p3, RrC2544_p3, RrC1045_p3, RrC2582_p2, RrC1505_p3, RrC81_p9, RrC4572_p3, RrC658_p3, RrC598_p3, RrC5205_p3, RrC1891_p2, RrC12106_p1, RrC3999_p2, RrC229_p3, RrC2810_p3, RrC3585_p2, RrC6227_p2, RrC1486_p3, RrC20514_p1, RrC901_p4, RrC1359_p5, RrC1385_p2,
RrC5283_p1, RrC6967_p1, RrC3070_p1, RrC4131_p2, RrC6526_p3, RrC10857_p1, RrC1549_p5, RrC18260_p1, RrC1709_p3, RrC6315_p3, RrC6908_p1, RrC10191_p1, RrC36118_p1, RrC1053_p3, RrC9225_p1, RrC611_p3, RrC1277_p2, RrC13437_p1, RrC19931_p1, RrC8097_p3, RrC3959_p1, RrC2743_p1, RrC9078_p2, RrC263_p4, RrC18197_p1,
RrC10043_p2, RrC198_p2, RrC9599_p1, RrC1369_p4, RrC2831_p4, RrC6074_p4, RrC10_p9, RrC1999_p3, RrC727_p2, RrC6734_p2, RrC13_p4, RrC12329_p1, RrC16048_p1, RrC35769_p1, RrC228_p10, RrC944_p3, RrC934_p4, RrC2219_p3, RrC39887_p1, RrC3842_p1, RrC2090_p2, RrC1561_p3, RrC28365_p1, RrC8686_p3, RrC184_p1,
RrC13544_p1, RrC523_p6, RrC15978_p1, RrC100_p6, RrC12138_p1, RrC11789_p2, RrC9211_p1, RrC4702_p3, RrC23680_p1, RrC4281_p2, RrC1189_p1, RrC1545_p6, RrC7466_p2, RrC5961_p1, RrC496_p3, RrC1133_p4, RrC1161_p5, RrC3551_p2, RrC2663_p2, RrC15438_p1, RrC26_p5, RrC152_p3, RrC936_p6, RrC1551_p6, RrC13100_p1,
RrC14357_p1, RrC5620_p3, RrC799_p5, RrC7017_p1, RrC4023_p3, RrC11137_p1, RrC15355_p2, RrC21822_p1, RrC6486_p1, RrC6797_p1, RrC18656_p1, RrC2828_p2, RrC489_p5, RrC4909_p2, RrC2959_p3, RrC986_p1, RrC1114_p3, RrC7972_p1, RrC97_p6, RrC1964_p1, RrC2277_p1, RrC127_p3, RrC240_p2, RrC2589_p4, RrC4924_p4,
RrC14437_p2, RrC1588_p3, RrC16349_p1, RrC8366_p2, RrC2856_p1, RrC2619_p3, RrC2169_p1, RrC2046_p5, RrC1489_p8, RrC12_p3, RrC19191_p1, RrC6384_p2, RrC2_p7, RrC247_p3, RrC335_p3, RrC5475_p2, RrC46008_p1, RrC7847_p1, RrC22725_p1, RrC4665_p1, RrC3551_p1, RrC1369_p1, RrC3118_p3, RrC2275_p2, RrC9694_p2,
RrC4584_p2, RrC225_p1, RrC8417_p1, RrC201_p2, RrC9392_p3, RrC5416_p4, RrC1185_p1, RrC2581_p2, RrC2418_p4, RrC1796_p3, RrC2779_p3, RrC11332_p2, RrC13132_p1, RrC1008_p5, RrC8308_p1, RrC1636_p3, RrC149_p3, RrC3443_p1, RrC5386_p1, RrC257_p4, RrC6352_p2, RrC32510_p1, RrC2261_p2, RrC9968_p1, RrC7027_p2,
RrC6708_p2, RrC2255_p2, RrC23896_p2, RrC6258_p1, RrC4217_p2, RrC2369_p4, RrC27142_p1, RrC5751_p1, RrC13007_p2, RrC2181_p2, RrC1232_p4, RrC14428_p1, RrC2697_p4, RrC6220_p2, RrC1979_p3, RrC7862_p1, RrC10083_p2, RrC21800_p1, RrC5561_p1, RrC183_p7, RrC2668_p4, RrC550_p4, RrC7389_p3, RrC1279_p2, RrC654_p2,
RrC1532_p2, RrC2643_p3, RrC3395_p4, RrC1953_p1, RrC84_p5, RrC20649_p1, RrC2875_p4, RrC3084_p4, RrC24496_p1, RrC8523_p2, RrC12263_p2, RrC1252_p5, RrC10706_p1, RrC1655_p2, RrC392_p7, RrC1812_p2, RrC230_p5, RrC10412_p1, RrC1746_p2, RrC1258_p3, RrC2582_p1, RrC3519_p2, RrC6044_p4, RrC1180_p5, RrC147_p3,
RrC12415_p1, RrC5218_p1, RrC8588_p1, RrC5770_p2, RrC1179_p6, RrC5649_p1, RrC5893_p1, RrC5453_p2, RrC1012_p1, RrC56_p4, RrC3234_p2, RrC13475_p1, RrC993_p6, RrC2185_p3, RrC19_p4, RrC2281_p2, RrC1939_p2, RrC777_p8, RrC17484_p1, RrC2302_p4, RrC13064_p2, RrC4303_p2, RrC25262_p1, RrC29647_p1, RrC1183_p2
